Organism: Aquihabitans G128, genome GCF_019048865.1 (Actinomycetota); 8 of 16 orthologous groups of one pathway present.

- RpoA, DNA-directed RNA polymerase, alpha subunit/40 kD subunit (COG0202): KSP35_RS18660 (WP_216997281.1, 312 aa)
- RpoB, DNA-directed RNA polymerase, beta subunit/140 kD subunit (COG0085): KSP35_RS18180 (WP_216997200.1, 1198 aa)
- RpoC, DNA-directed RNA polymerase, beta' subunit/160 kD subunit (COG0086): KSP35_RS18185 (WP_216997201.1, 1305 aa)
- RpoD, DNA-directed RNA polymerase, sigma subunit (sigma70/sigma32) (COG0568): KSP35_RS06060 (WP_216999870.1, 234 aa), KSP35_RS06140 (WP_216999896.1, 442 aa), KSP35_RS07805 (WP_254127037.1, 193 aa), KSP35_RS17245 (WP_254126823.1, 324 aa)
- RpoE, DNA-directed RNA polymerase specialized sigma subunit, sigma24 family (COG1595): KSP35_RS01880 (WP_216998555.1, 292 aa), KSP35_RS04885 (WP_216999437.1, 215 aa), KSP35_RS06645 (WP_217000152.1, 170 aa), KSP35_RS06840 (WP_217000250.1, 178 aa), KSP35_RS08035 (WP_217000701.1, 203 aa), KSP35_RS08145 (WP_217000743.1, 211 aa), KSP35_RS08215 (WP_217000763.1, 193 aa), KSP35_RS09385 (WP_256444555.1, 182 aa), KSP35_RS10160 (WP_217001455.1, 154 aa), KSP35_RS11770 (WP_254126733.1, 339 aa), KSP35_RS12585 (WP_216995893.1, 218 aa), KSP35_RS12775 (WP_216995963.1, 202 aa), KSP35_RS15130 (WP_216996658.1, 914 aa), KSP35_RS15675 (WP_216996759.1, 181 aa), KSP35_RS16520 (WP_216996911.1, 250 aa), KSP35_RS16585 (WP_216996923.1, 198 aa), KSP35_RS16800 (WP_216996964.1, 136 aa), KSP35_RS16945 (WP_216996987.1, 196 aa), KSP35_RS17470 (WP_216997081.1, 202 aa), KSP35_RS18105 (WP_216997187.1, 204 aa), KSP35_RS18675 (WP_216997284.1, 176 aa), KSP35_RS20075 (WP_256444507.1, 198 aa), KSP35_RS20535 (WP_216997630.1, 342 aa), KSP35_RS20755 (WP_216997672.1, 357 aa), KSP35_RS20805 (WP_216997682.1, 163 aa), KSP35_RS21090 (WP_216997738.1, 163 aa), KSP35_RS21395 (WP_216997794.1, 199 aa), KSP35_RS21930 (WP_216997890.1, 186 aa), KSP35_RS22100 (WP_216997921.1, 164 aa), KSP35_RS24590 (WP_254126798.1, 198 aa), KSP35_RS25240 (WP_217001772.1, 537 aa)
- RpoZ, DNA-directed RNA polymerase, subunit K/omega (COG1758): KSP35_RS03390 (WP_216998935.1, 106 aa)
- FliA, DNA-directed RNA polymerase specialized sigma subunit (COG1191): KSP35_RS01340 (WP_216998454.1, 258 aa), KSP35_RS07400 (WP_217000469.1, 254 aa), KSP35_RS15695 (WP_216996763.1, 287 aa), KSP35_RS16565 (WP_216996919.1, 162 aa)
- RPC10, DNA-directed RNA polymerase, subunit RPC12/RpoP, contains C4-type Zn-finger (COG1996): KSP35_RS10030 (WP_217001416.1, 486 aa)
Not found in this genome: RpoE (COG3343), RpoEps (COG5503), RpoF (COG1460), RpoN (COG1508), RPB5 (COG2012), RPB7 (COG1095), RPB9 (COG1594), RPB11 (COG1761)

Pathway or system: RNA polymerase.
